Phaseic acid biosynthesis

Organism: Triticum dicoccoides
Source: Plant Reactome R-TDI-1119609; GO: phaseic acid biosynthetic process (GO:0010379)

Inferred computationally, by protein orthology, from the curated rice pathway; names of forms and residue numbers follow that pathway's proteins.

Parent pathway: Secondary metabolism

Steps:

1. (+)-abscisic acid 8'-hydroxylase
Reaction: ABA + NADPH + H+ + O2 => 8'-hydroxyabscisate + NADP+ + H2O
Compartment: cytosol
Enzyme or catalyst: (+)-abscisic acid 8'-hydroxylase, (+)-abscisic acid 8'-hydroxylase activity (EC 1.14.14.137)
Where:
  ABA = (+)-abscisate
  (+)-abscisic acid 8'-hydroxylase = any of Homologues of cytochrome P450 (LOC_OS02G47470.1), Homologues of cytochrome P450 (LOC_OS09G28390.1)
  Homologues of cytochrome P450 (LOC_OS02G47470.1) = any of LOC119323008, TRIDC6AG041630
  Homologues of cytochrome P450 (LOC_OS09G28390.1) = any of TRIDC5BG039750, TRIDC5AG037640

Members (4): LOC119323008, TRIDC5AG037640, TRIDC5BG039750, TRIDC6AG041630